L-methionine biosynthesis via salvage pathway in Muricoccus nepalensis

Class: Amino-acid biosynthesis. Proteins placed by automatic annotation (unreviewed entries).

Sub-pathway: S-methyl-5-thio-alpha-D-ribose 1-phosphate from S-methyl-5'-thioadenosine (phosphorylase route)
Step 1 of 1: S-methyl-5'-thioadenosine phosphorylase (EC 2.4.2.28). Genes: mtnP (EAH89_12135, A0A502G5K1)
  S-methyl-5'-thioadenosine + phosphate = 5-(methylsulfanyl)-alpha-D-ribose 1-phosphate + adenine [RHEA:11852]

Sub-pathway: L-methionine from S-methyl-5-thio-alpha-D-ribose 1-phosphate
Step 1 of 6: S-methyl-5-thioribose-1-phosphate isomerase (EC 5.3.1.23). Genes: mtnA (EAH89_04930, A0A502GDJ6)
  5-(methylsulfanyl)-alpha-D-ribose 1-phosphate = 5-(methylsulfanyl)-D-ribulose 1-phosphate [RHEA:19989]
  5-deoxy-alpha-D-ribose 1-phosphate = 5-deoxy-D-ribulose 1-phosphate [RHEA:61296]
Step 2 of 6: methylthioribulose 1-phosphate dehydratase (EC 4.2.1.109). Genes: mtnB (EAH89_26455, A0A502F7Z7)
  5-(methylsulfanyl)-D-ribulose 1-phosphate = 5-methylsulfanyl-2,3-dioxopentyl phosphate + H2O [RHEA:15549]
Step 3 of 6: acireductone synthase (EC 3.1.3.77). Genes: mtnC (EAH89_26465, A0A502F7Z8)
  5-methylsulfanyl-2,3-dioxopentyl phosphate + H2O = 1,2-dihydroxy-5-(methylsulfanyl)pent-1-en-3-one + phosphate [RHEA:21700]
Step 5 of 6: acireductone dioxygenase (Fe(2+)-requiring) (EC 1.13.11.54); acireductone dioxygenase (Ni(2+)-requiring) (EC 1.13.11.53). Genes: mtnD (EAH89_26460, A0A502F7Z1)
  1,2-dihydroxy-5-(methylsulfanyl)pent-1-en-3-one + O2 = 4-methylsulfanyl-2-oxobutanoate + formate + 2 H(+) [RHEA:24504]
  1,2-dihydroxy-5-(methylsulfanyl)pent-1-en-3-one + O2 = 3-(methylsulfanyl)propanoate + CO + formate + 2 H(+) [RHEA:14161]
